Biotin biosynthesis in Candidatus Hydrogenosomobacter endosymbioticus

Genome GCF_021654655.1 (Alphaproteobacteria); 1 of 8 orthologous groups present.

- BirA2, Biotin-protein ligase (COG0340; EC 6.3.4.15): HYD_RS03095 (WP_272876441.1, 257 aa)
Not found in this genome: UbiE (COG2226), CypX (COG2124), BioW (COG1424), BioF (COG0156), BioA (COG0161), BioD (COG0132), BioB (COG0502)
